Organism: Rattus norvegicus (translated from human by orthology)

Regulation collected from pathway and interaction resources:
- E2f4 activates [this gene product] [ACSN, SPIKE; PMID 15782160, 18319725]
- Plk1 acts on [this gene product] [HPRD, PhosphoPoint, SPIKE; PMID 11205743, 16189514]
- Csnk2a1 (Casein kinase II subunit alpha) acts on [this gene product] [HPRD, PhosphoPoint; PMID 8619999]
- Signalling regulators without a cited paper, each inhibits [this gene product]: Snca [Wang]
- Binding partners, no direction known: A0A023IKC9 [HINT, Macrophage, Wang; PMID 30833792, 33961781, 9419215]; A0A8I5ZNE7 [Macrophage, Wang; PMID 15653075, 9620878, 9741626]; A0A8I6ADL0 [Macrophage, Wang; PMID 15653075, 9620878, 9741626]; A6JUD4 [Macrophage, Wang; PMID 15653075, 9620878, 9741626]; A6JWF9 [Macrophage, Wang; PMID 15653075, 9620878, 9741626]; A6K5A1 [HINT, Macrophage, Wang; PMID 27342858, 27428775, 27791164, 28292943, 28541292, 29636472, 30479383, 32783951, 35271311, 35477760, 15653075, 9620878, 9741626]; A6KDZ6 [HINT, Macrophage, Wang; PMID 27342858, 35271311, 15653075, 9620878, 9741626]; Pomp [HINT, IntAct, SPIKE, Wang; PMID 17948026, 33961781, 38600324]; Psma1 [HINT, HPRD, IntAct, Lit-BM-17, Macrophage, SPIKE, Wang; PMID 14733938, 15225636, 25599644, 26133119, 27342858, 27428775, 27493187, 27791164, 28292943, 28541292, 29167449, 29568061, 29636472, 30479383, 31283222, 31292253, 31473102, 32134919, 32783951, 33961781, 34045234, 34228444, 34548400, 34702852, 34711951, 35271311, 35477760, 35858375, 38097652, 38600324, 12376572, 26186194, 9311996, 9419215, 16713569]; Psma2 [HINT, HPRD, IntAct, Lit-BM-17, Macrophage, SPIKE, Wang; PMID 12376572, 14733938, 15225636, 15887188, 17948026, 25599644, 26133119, 27342858, 27428775, 27493187, 27791164, 28292943, 28541292, 29167449, 29636472, 30479383, 31283222, 31292253, 31473102, 32134919, 32783951, 33961781, 34045234, 34228444, 34548400, 34702852, 34711951, 35264557, 35271311, 35477760, 35858375, 38097652, 38600324, 19193609, 9311996, 9419215, 17145710]; Psma3 [HINT, HPRD, Lit-BM-17, Macrophage, SPIKE, Wang; PMID 14733938, 15225636, 25599644, 26133119, 27342858, 27428775, 27493187, 27791164, 28292943, 28541292, 29167449, 29636472, 30479383, 31283222, 31292253, 31473102, 32134919, 32783951, 34045234, 34228444, 34548400, 34702852, 34711951, 35271311, 35477760, 35858375, 38097652, 38600324, 9311996, 9419215, 16713569]; [this gene product] [HINT, HPRD; PMID 15225636, 28292943]; Psma5 [HINT, HPRD, IntAct, Macrophage, SPIKE, Wang; PMID 15225636, 25599644, 26133119, 27342858, 27428775, 27493187, 27791164, 28292943, 28541292, 29167449, 29636472, 30479383, 31283222, 31292253, 31473102, 32134919, 32783951, 33961781, 34045234, 34228444, 34548400, 34702852, 34711951, 35271311, 35477760, 35858375, 38097652, 38600324, 9419215]; Psma7 [HINT, HPRD, HuRI, IntAct, Lit-BM-17, Macrophage, SPIKE, Wang; PMID 14733938, 15225636, 17948026, 25599644, 26133119, 27342858, 27428775, 27465334, 27493187, 27791164, 28292943, 28541292, 29167449, 29636472, 30479383, 31283222, 31292253, 31473102, 32134919, 32783951, 33961781, 34045234, 34228444, 34548400, 34702852, 34711951, 35264557, 35477760, 35858375, 38097652, 38600324, 32296183, 9311996, 9419215, 17145710]; Psmb1 [HINT, Macrophage, Wang; PMID 33961781, 35271311, 9419215]; Psmb2 [HINT, Macrophage, Wang; PMID 25599644, 26133119, 27342858, 27428775, 27493187, 27791164, 28292943, 28541292, 29167449, 29636472, 30479383, 31283222, 31292253, 31473102, 32134919, 32783951, 33961781, 34045234, 34228444, 34548400, 34702852, 34711951, 35264557, 35271311, 35477760, 35858375, 38097652, 38600324, 9419215]; Psmb3 [HINT, Macrophage, Wang; PMID 25599644, 26133119, 27342858, 27428775, 27493187, 27791164, 28292943, 28541292, 29167449, 29636472, 30479383, 31283222, 31292253, 31473102, 32134919, 32783951, 33961781, 34045234, 34228444, 34548400, 34702852, 34711951, 35264557, 35271311, 35477760, 35858375, 38097652, 38600324, 9419215]; Psmb4 [HINT, Macrophage, Wang; PMID 33961781, 35271311, 9419215]; Psmb5 [Macrophage, Wang; PMID 9419215]; Psmb6 [Macrophage, Wang; PMID 9419215]; Psmb6l1 [Macrophage, Wang; PMID 9419215]; Psmb7 [HINT, Macrophage, Wang; PMID 20723761, 33961781, 35271311, 38600324, 9419215]; Psmb8 [BioGRID, Macrophage, Wang; PMID 15303969, 9419215]; Psmc1 [HINT, Macrophage, Wang; PMID 27342858, 27428775, 27791164, 28292943, 28541292, 29636472, 30479383, 32783951, 35271311, 35477760, 35858375, 15653075, 9620878, 9741626]; Psmc3 [Macrophage, Wang; PMID 15653075, 9620878, 9741626]; Psmc4 [HINT, Macrophage, Wang; PMID 30479383, 35271311, 15653075, 9620878, 9741626]; Psmc5 [HINT, Macrophage, Wang; PMID 27791164, 28292943, 29636472, 30479383, 32783951, 35271311, 35477760, 35858375, 15653075, 9620878, 9741626]; Psmd11 [HINT, Macrophage, Wang; PMID 28292943, 35271311, 15653075, 9620878, 9741626]; Psmd13 [Macrophage, Wang; PMID 15653075, 9620878, 9741626]; Psmd2 [Macrophage, Wang; PMID 15653075, 9620878, 9741626]
- Binding partners, no direction known: Psmd4 [Macrophage, Wang; PMID 15653075, 9620878, 9741626]; Psmd6 [Macrophage, Wang; PMID 15653075, 9620878, 9741626]; Psmd7 [Macrophage, Wang; PMID 15653075, 9620878, 9741626]; Psmd8 [Macrophage, Wang; PMID 15653075, 9620878, 9741626]; Psme1 [HINT, Macrophage, Wang; PMID 35271311, 35858375, 15653075]; Psme2 [HINT, Macrophage, Wang; PMID 35271311, 35858375, 15653075]; Psme4 [HINT, Wang; PMID 31473102, 32134919, 33961781, 35271311, 35858375]; Psmf1 [HINT, Wang; PMID 33961781, 35271311]; Uchl5 [HINT, Wang; PMID 18922472, 19490896, 35271311]

Target: Psma4
Identifier: P21670
Protein name: Proteasome subunit alpha type-4